# Arginine and proline metabolism - Stenotrophomonas muris
KEGG pathway smud00330
Organism: Stenotrophomonas muris (Prokaryotes > Bacteria > other Gammaproteobacteria > Stenotrophomonas)
Derived from the reference map by orthology, which does not show that the pathway is active here.
Only part of this genome's gene assignments is listed here.
Class: Metabolism > Amino acid metabolism

Proline degradation, proline => glutamate (module M00970, complete in this genome):
Step 1: L-Proline => (S)-1-Pyrroline-5-carboxylate. L-Proline + Quinone <=> (S)-1-Pyrroline-5-carboxylate + Hydroquinone (R01253, EC 1.5.5.2). Catalysed by RHH-type transcriptional regulator, proline utilization regulon repressor / proline dehydrogenase / delta 1-pyrroline-5-carboxylate dehydrogenase: putA (ACUVWM_01815).
Step 2: (S)-1-Pyrroline-5-carboxylate <=> L-Glutamate 5-semialdehyde. L-Glutamate 5-semialdehyde <=> (S)-1-Pyrroline-5-carboxylate + H2O (R03314). Non-enzymatic.
Step 3: L-Glutamate 5-semialdehyde => L-Glutamate. L-Glutamate 5-semialdehyde + NADP+ + H2O <=> L-Glutamate + NADPH + H+ (R13148, EC 1.2.1.88). Catalysed by RHH-type transcriptional regulator, proline utilization regulon repressor / proline dehydrogenase / delta 1-pyrroline-5-carboxylate dehydrogenase: putA.

Further reactions:
* S-Adenosyl-L-methionine => S-Adenosylmethioninamine. S-Adenosyl-L-methionine + H+ <=> S-Adenosylmethioninamine + CO2 (R00178, EC 4.1.1.50). Catalysed by S-adenosylmethionine decarboxylase: speD (ACUVWM_19515).
* L-Glutamate => L-Glutamyl 5-phosphate. ATP + L-Glutamate <=> ADP + L-Glutamyl 5-phosphate (R00239, EC 2.7.2.11). Catalysed by glutamate 5-kinase: proB (ACUVWM_14005).
* L-Arginine => L-Ornithine. L-Arginine + H2O <=> L-Ornithine + Urea (R00551, EC 3.5.3.1). Catalysed by arginase: rocF (ACUVWM_01400).
* N-Carbamoylputrescine => Putrescine. N-Carbamoylputrescine + H2O <=> Putrescine + CO2 + Ammonia (R01152, EC 3.5.1.53). Catalysed by N-carbamoylputrescine amidase: ACUVWM_08750.
* L-Glutamate 5-semialdehyde => L-Glutamate. L-Glutamate 5-semialdehyde + NAD+ + H2O <=> L-Glutamate + NADH + H+ (R00245, EC 1.2.1.88). Catalysed by RHH-type transcriptional regulator, proline utilization regulon repressor / proline dehydrogenase / delta 1-pyrroline-5-carboxylate dehydrogenase: putA.
* (S)-1-Pyrroline-5-carboxylate => L-Glutamate. (S)-1-Pyrroline-5-carboxylate + NAD+ + 2 H2O <=> L-Glutamate + NADH + H+ (R00707, EC 1.2.1.88). Catalysed by RHH-type transcriptional regulator, proline utilization regulon repressor / proline dehydrogenase / delta 1-pyrroline-5-carboxylate dehydrogenase: putA.
* L-4-Hydroxyglutamate semialdehyde => L-erythro-4-Hydroxyglutamate. L-erythro-4-Hydroxyglutamate + NADH + H+ <=> L-4-Hydroxyglutamate semialdehyde + NAD+ + H2O (R05051, EC 1.2.1.88). Catalysed by RHH-type transcriptional regulator, proline utilization regulon repressor / proline dehydrogenase / delta 1-pyrroline-5-carboxylate dehydrogenase: putA.
* L-1-Pyrroline-3-hydroxy-5-carboxylate => L-erythro-4-Hydroxyglutamate. L-1-Pyrroline-3-hydroxy-5-carboxylate + NAD+ + 2 H2O <=> L-erythro-4-Hydroxyglutamate + NADH + H+ (R04444, EC 1.2.1.88). Catalysed by RHH-type transcriptional regulator, proline utilization regulon repressor / proline dehydrogenase / delta 1-pyrroline-5-carboxylate dehydrogenase: putA.
* L-1-Pyrroline-3-hydroxy-5-carboxylate => L-erythro-4-Hydroxyglutamate. L-1-Pyrroline-3-hydroxy-5-carboxylate + NADP+ + 2 H2O <=> L-erythro-4-Hydroxyglutamate + NADPH + H+ (R04445, EC 1.2.1.88). Catalysed by RHH-type transcriptional regulator, proline utilization regulon repressor / proline dehydrogenase / delta 1-pyrroline-5-carboxylate dehydrogenase: putA.

Modules complete in this genome:
* Proline degradation, proline => glutamate (M00970)
